Pathway: Glycerolipid metabolism - Xanthomonas rydalmerensis
KEGG pathway xry00561
Organism: Xanthomonas rydalmerensis (Prokaryotes > Bacteria > other Gammaproteobacteria > Xanthomonas)
The steps and any description are KEGG's general ones. This genome's genes are matched to them by orthology.
Only part of this genome's gene assignments is listed here.
Class: Metabolism > Lipid metabolism

Reactions
sn-Glycerol 3-phosphate => 1-Acyl-sn-glycerol 3-phosphate. sn-Glycerol 3-phosphate + Acyl-CoA <=> 1-Acyl-sn-glycerol 3-phosphate + CoA (R00851, EC 2.3.1.15). Catalysed by glycerol-3-phosphate O-acyltransferase: plsB (QN244_21240).
1-Acyl-sn-glycerol 3-phosphate => Phosphatidate. Phosphatidate + CoA <=> 1-Acyl-sn-glycerol 3-phosphate + Acyl-CoA (R02241, EC 2.3.1.51). Catalysed by 1-acyl-sn-glycerol-3-phosphate acyltransferase: QN244_20730.
Glycerol => sn-Glycerol 3-phosphate. ATP + Glycerol <=> ADP + sn-Glycerol 3-phosphate (R00847, EC 2.7.1.30). Catalysed by glycerol kinase: glpK (QN244_02805).
D-Glycerate => 2-Phospho-D-glycerate. D-Glycerate + ATP <=> 2-Phospho-D-glycerate + ADP (R08572, EC 2.7.1.165). Catalysed by glycerate 2-kinase: QN244_00445.
